A KEGG organism pathway
Organism: Methylobacterium organophilum (Prokaryotes > Bacteria > Alphaproteobacteria > Methylobacterium)
Derived from the reference map by orthology, which does not show that the pathway is active here.

Genes:
- htpG (MMB17_00720): molecular chaperone HtpG [K04079]
- MMB17_00830: tRNA-Met [K14230]
- MMB17_02965: tRNA-Ile [K14230]
- MMB17_03190: tRNA-Met [K14230]
- MMB17_05365: tRNA-Met [K14230]
- MMB17_12520: tRNA-Met [K14230]
- MMB17_18455: tRNA-Met [K14230]
- MMB17_18775: tRNA-Met [K14230]
- dnaK (MMB17_15820): molecular chaperone DnaK [K04043]
- groL (MMB17_11455): chaperonin GroEL [K04077; EC 5.6.1.7]
- groL (MMB17_21710): chaperonin GroEL [K04077; EC 5.6.1.7]
- MMB17_13220: gamma-glutamylcyclotransferase [K07232; EC 4.3.2.7]

The pathway described above: Integrated stress response (ISR) signaling pathway - Methylobacterium organophilum
KEGG pathway mog04156
Class: Cellular Processes > Cell growth and death
